Organism: Methyloceanibacter stevinii. Proteins placed by automatic annotation (unreviewed entries).

Member: 4-hydroxybenzoate polyprenyltransferase (EC 2.5.1.39). Genes: ubiA (AUC70_03600, A0A1E3VMX6)
  all-trans-octaprenyl diphosphate + 4-hydroxybenzoate = 4-hydroxy-3-(all-trans-octaprenyl)benzoate + diphosphate [RHEA:27782]
Member: 2-methoxy-6-polyprenyl-1,4-benzoquinol methylase (EC 2.1.1.201); demethylmenaquinone methyltransferase (EC 2.1.1.163). Genes: ubiE (AUC70_01300, A0A1E3VPY5)
  a 2-methoxy-6-(all-trans-polyprenyl)benzene-1,4-diol + S-adenosyl-L-methionine = a 5-methoxy-2-methyl-3-(all-trans-polyprenyl)benzene-1,4-diol + S-adenosyl-L-homocysteine + H(+) [RHEA:28286]
  a 2-demethylmenaquinol + S-adenosyl-L-methionine = a menaquinol + S-adenosyl-L-homocysteine + H(+) [RHEA:42640]
Member: 3-demethylubiquinol 3-O-methyltransferase (EC 2.1.1.64); 2-polyprenyl-6-hydroxyphenol methylase (EC 2.1.1.222). Genes: ubiG (AUC70_15840, A0A1E3VS51)
  a 3-demethylubiquinol + S-adenosyl-L-methionine = a ubiquinol + S-adenosyl-L-homocysteine + H(+) [RHEA:44380]
  a 3-(all-trans-polyprenyl)benzene-1,2-diol + S-adenosyl-L-methionine = a 2-methoxy-6-(all-trans-polyprenyl)phenol + S-adenosyl-L-homocysteine + H(+) [RHEA:31411]
Other members. Genes: AUC70_11055 (A0A1E3VKP5), AUC70_01295 (A0A1E3VQY5), AUC70_02720 (A0A1E3VR17)

Pathway: ubiquinone biosynthesis (cofactor biosynthesis) in Methyloceanibacter stevinii.
